L-tryptophan biosynthesis in Arsenicicoccus cauae

Class: Amino-acid biosynthesis. Proteins placed by automatic annotation (unreviewed entries).

Sub-pathway: L-tryptophan from chorismate
Step 1 of 5: anthranilate synthase (EC 4.1.3.27). Genes: trpE (GGG17_14425, A0A6I3IA98)
  chorismate + L-glutamine = anthranilate + pyruvate + L-glutamate + H(+) [RHEA:21732]
Step 2 of 5: anthranilate phosphoribosyltransferase (EC 2.4.2.18). Genes: trpD (GGG17_13005, A0A6I3J0K7)
  N-(5-phospho-beta-D-ribosyl)anthranilate + diphosphate = 5-phospho-alpha-D-ribose 1-diphosphate + anthranilate [RHEA:11768]
Step 4 of 5: indole-3-glycerol-phosphate synthase (EC 4.1.1.48). Genes: trpC (GGG17_01015, A0A6I3I8L3)
  1-(2-carboxyphenylamino)-1-deoxy-D-ribulose 5-phosphate + H(+) = (1S,2R)-1-C-(indol-3-yl)glycerol 3-phosphate + CO2 + H2O [RHEA:23476]
Step 5 of 5: tryptophan synthase (EC 4.2.1.20). Genes: trpB (GGG17_01010, A0A6I3IA79), trpA (GGG17_01005, A0A6I3IUQ9)
  (1S,2R)-1-C-(indol-3-yl)glycerol 3-phosphate + L-serine = D-glyceraldehyde 3-phosphate + L-tryptophan + H2O [RHEA:10532]
